Isopentenyl diphosphate biosynthesis via DXP pathway in Corynebacterium ureicelerivorans

Class: Isoprenoid biosynthesis. Proteins placed by automatic annotation (unreviewed entries).

Sub-pathway: isopentenyl diphosphate from 1-deoxy-D-xylulose 5-phosphate
Step 1 of 6: 1-deoxy-D-xylulose-5-phosphate reductoisomerase (EC 1.1.1.267). Genes: dxr (CUREI_07465, A0A077HJ86)
  2-C-methyl-D-erythritol 4-phosphate + NADP(+) = 1-deoxy-D-xylulose 5-phosphate + NADPH + H(+) [RHEA:13717]
Step 2 of 6: 2-C-methyl-D-erythritol 4-phosphate cytidylyltransferase (EC 2.7.7.60). Genes: ispD (CUREI_09695, A0A077HM90)
  2-C-methyl-D-erythritol 4-phosphate + CTP + H(+) = 4-CDP-2-C-methyl-D-erythritol + diphosphate [RHEA:13429]
Step 3 of 6: 4-(cytidine 5'-diphospho)-2-C-methyl-D-erythritol kinase (EC 2.7.1.148). Genes: ispE (CUREI_03855, A0A077HPJ2)
  4-CDP-2-C-methyl-D-erythritol + ATP = 4-CDP-2-C-methyl-D-erythritol 2-phosphate + ADP + H(+) [RHEA:18437]
Step 4 of 6: 2-C-methyl-D-erythritol 2,4-cyclodiphosphate synthase (EC 4.6.1.12). Genes: ispF (CUREI_09685, A0A077HS60)
  4-CDP-2-C-methyl-D-erythritol 2-phosphate = 2-C-methyl-D-erythritol 2,4-cyclic diphosphate + CMP [RHEA:23864]
Step 5 of 6: (E)-4-hydroxy-3-methylbut-2-enyl-diphosphate synthase (flavodoxin) (EC 1.17.7.3). Genes: ispG (CUREI_07455, A0A077HL63)
  (2E)-4-hydroxy-3-methylbut-2-enyl diphosphate + oxidized [flavodoxin] + H2O + 2 H(+) = 2-C-methyl-D-erythritol 2,4-cyclic diphosphate + reduced [flavodoxin] [RHEA:43604]
Step 6 of 6: 4-hydroxy-3-methylbut-2-enyl diphosphate reductase (EC 1.17.7.4). Genes: ispH (CUREI_04275, A0A077HK90)
  dimethylallyl diphosphate + 2 oxidized [2Fe-2S]-[ferredoxin] + H2O = (2E)-4-hydroxy-3-methylbut-2-enyl diphosphate + 2 reduced [2Fe-2S]-[ferredoxin] + 2 H(+) [RHEA:24825]
  isopentenyl diphosphate + 2 oxidized [2Fe-2S]-[ferredoxin] + H2O = (2E)-4-hydroxy-3-methylbut-2-enyl diphosphate + 2 reduced [2Fe-2S]-[ferredoxin] + 2 H(+) [RHEA:24488]
